L-alanine degradation via dehydrogenase pathway in Streptomyces zinciresistens K42

Class: Amino-acid degradation. Proteins placed by automatic annotation (unreviewed entries).

Sub-pathway: NH(3) and pyruvate from L-alanine
Step 1 of 1: alanine dehydrogenase (EC 1.4.1.1). Genes: SZN_16028 (G2GCI1)
  L-alanine + NAD(+) + H2O = pyruvate + NH4(+) + NADH + H(+) [RHEA:18405]
